AMP biosynthesis via salvage pathway in Cryptosporidium parvum

Class: Purine metabolism. Proteins placed by automatic annotation (unreviewed entries).

Sub-pathway: AMP from adenosine
Step 1 of 1: adenosine kinase (EC 2.7.1.20). Genes: D6P6S7, AK (CPATCC_004061, Q6S4V5)
  adenosine + ATP = AMP + ADP + H(+) [RHEA:20824]
